DNA replication in Lentilactobacillus hilgardii DSM 20176 = ATCC 8290

Class: Genetic information processing. Proteins placed by automatic annotation (unreviewed entries).

Member: ribonucleoside-diphosphate reductase (EC 1.17.4.1). Genes: nrdF (HMPREF0519_0210, C0XG49), nrdE (HMPREF0519_0211, C0XG50)
  a 2'-deoxyribonucleoside 5'-diphosphate + [thioredoxin]-disulfide + H2O = a ribonucleoside 5'-diphosphate + [thioredoxin]-dithiol [RHEA:23252]
